Organism: Microthyrium microscopicum. Proteins placed by automatic annotation (unreviewed entries).

Sub-pathway: (S)-dihydroorotate from bicarbonate
Step 2 of 3: aspartate carbamoyltransferase (EC 2.1.3.2); carbamoyl-phosphate synthase (glutamine-hydrolyzing) (EC 6.3.5.5); carbamoyl-phosphate synthase (ammonia) (EC 6.3.4.16); glutaminase (EC 3.5.1.2). Genes: BT63DRAFT_384147 (A0A6A6UH60)
  carbamoyl phosphate + L-aspartate = N-carbamoyl-L-aspartate + phosphate + H(+) [RHEA:20013]
  hydrogencarbonate + L-glutamine + 2 ATP + H2O = carbamoyl phosphate + L-glutamate + 2 ADP + phosphate + 2 H(+) [RHEA:18633]
  hydrogencarbonate + NH4(+) + 2 ATP = carbamoyl phosphate + 2 ADP + phosphate + 2 H(+) [RHEA:18029]
  L-glutamine + H2O = L-glutamate + NH4(+) [RHEA:15889]

Sub-pathway: orotate from (S)-dihydroorotate (quinone route)
Step 1 of 1: dihydroorotate dehydrogenase (quinone) (EC 1.3.5.2). Genes: BT63DRAFT_423543 (A0A6A6UI17)
  (S)-dihydroorotate + a quinone = orotate + a quinol [RHEA:30187]

Sub-pathway: UMP from orotate
Step 1 of 2: orotate phosphoribosyltransferase (EC 2.4.2.10). Genes: BT63DRAFT_420972 (A0A6A6UM54)
  orotidine 5'-phosphate + diphosphate = orotate + 5-phospho-alpha-D-ribose 1-diphosphate [RHEA:10380]
Step 2 of 2: orotidine-5'-phosphate decarboxylase (EC 4.1.1.23). Genes: BT63DRAFT_428365 (A0A6A6U370)
  orotidine 5'-phosphate + H(+) = UMP + CO2 [RHEA:11596]

Not placed at a step:
Other members. Genes: BT63DRAFT_447036 (A0A6A6UBT3)

Pathway: UMP biosynthesis via de novo pathway (pyrimidine metabolism) in Microthyrium microscopicum.
